Fatty acid metabolism in Eurystomus gularis

Class: Lipid metabolism. Proteins placed by automatic annotation (unreviewed entries).

Member: palmitoyl-CoA hydrolase (EC 3.1.2.2). Genes: Acot11 (EURGUL_R10525, A0A7L4DA64)
  hexadecanoyl-CoA + H2O = hexadecanoate + CoA + H(+) [RHEA:16645]
  tetradecanoyl-CoA + H2O = tetradecanoate + CoA + H(+) [RHEA:40119]
  dodecanoyl-CoA + H2O = dodecanoate + CoA + H(+) [RHEA:30135]
  butanoyl-CoA + H2O = butanoate + CoA + H(+) [RHEA:40111]
Member. Genes: Acot12 (EURGUL_R08137, A0A7L4DJ85)
  butanoyl-CoA + H2O = butanoate + CoA + H(+) [RHEA:40111]
Other members. Genes: Tmem189 (EURGUL_R10819, A0A7L4DU77)
